Nitrogen metabolism in Acinetobacter variabilis
Subsystem of 70346.7 (emmamglass/ProbioticsAndWomensHealth), a genome-scale metabolic model of Acinetobacter variabilis. It holds 6 reactions and 11 genes.
The model file names no subsystems; reactions are grouped by the subsystem or pathway that their identifiers have in BiGG, VMH, KEGG or MetaCyc, so a group may be only a fragment of its pathway.
The model names genes by KEGG entries, such as alw:FOB21_16215. These are probably homologs, not this organism's own genes.

1. ethylnitronate:oxygen 2-oxidoreductase (nitrite-forming), EC 1.13.12.16
   Ethylnitronate + O2 + H+ + FMNH2 ⇌ H2O + FMN + Acetaldehyde + Nitrite  (cytosol)
   Genes: alw:FOB21_16215 or reh:H16_B0364

2. ammonium-hydroxide:NADP+ oxidoreductase, EC 1.7.1.4
   Nitrite + 3 NADH + 4 H+ → NH4OH + H2O + 3 NAD  (cytosol)
   Genes: arj:DOM24_06880 or sok:D0B54_06815 or hya:HY04AAS1_0978

3. Cyanate Lyase, EC 4.2.1.104
   Cyanate + H+ + H2CO3 ⇌ CO2 + Carbamate  (cytosol)
   Genes: asj:AsACE_CH01374

4. ATP:carbamate phosphotransferase, EC 2.7.2.2
   Carbamate + ATP ⇌ ADP + Carbamoylphosphate  (cytosol)
   Genes: asj:AsACE_CH02039 or haxi:HAALTHF_04080n or asj:AsACE_CH02040

5. reduced ferredoxin:dinitrogen oxidoreductase (ATP-hydrolysing), EC 1.18.6.1
   N2 + 16 H2O + 16 ATP + 8 Reducedferredoxin ⇌ 16 ADP + 16 Phosphate + 2 NH3 + 6 H+ + 8 Oxidizedferredoxin + H2  (cytosol)
   Genes: dsy:DSY0362

6. Nitrile aminohydrolase, EC 3.5.5.1, 3.5.5.2, 3.5.5.5
   R-CN + 2 H2O ⇌ NH3 + Carboxylic acid  (cytosol)
   Genes: dar:Daro_3329

Genes: arj:DOM24_06880, sok:D0B54_06815, hya:HY04AAS1_0978, asj:AsACE_CH02039, haxi:HAALTHF_04080n, asj:AsACE_CH02040, alw:FOB21_16215, reh:H16_B0364, asj:AsACE_CH01374, dsy:DSY0362, dar:Daro_3329